Pathway: Viral life cycle - HIV-1 - Oncorhynchus tshawytscha (Chinook salmon)
KEGG pathway otw03250
Organism: Oncorhynchus tshawytscha (Chinook salmon) (Eukaryotes > Animals > Fishes > other Teleostei)
Genes are placed on KEGG's reference pathway by orthology. The organism may not use every step.
Class: Genetic Information Processing > Information processing in viruses

Interactions and regulation (reference wiring, genes placed by orthology):
  Key: -> activation, -| inhibition, => induced expression, =| repressed expression, --- binding, -+- dissociation, ..> indirect effect, -/- lost interaction, ... state change.
  hgs --- tsg101a
  112220120 [PPIA]/112230778 [PPIA] --- 112214400 [TRPO3]/112216803 [TRPO3]
  112214400 [TRPO3]/112216803 [TRPO3] --- cpsf6/112247041 [CPSF6_7]/112263811 [CPSF6_7]
  cpsf6/112247041 [CPSF6_7]/112263811 [CPSF6_7] --- 112214400 [TRPO3]/112216803 [TRPO3]
  112214400 [TRPO3]/112216803 [TRPO3] --- 112220120 [PPIA]/112230778 [PPIA]
  ran group (ran, 112231829 [RAN], 112256252 [RAN], 112261370 [RAN]) --- xpo1a/112230364 [XPO1]
  112228314 [AFF4]/112258119 [AFF4] --- cdk9; ccnt2a group (ccnt2a, 112216331 [CCNT], 112216414 [CCNT], 112221751 [CCNT], 112246716 [CCNT]); ell2 group (ell2, 112218603 [ELL], 112233765 [ELL], 112234332 [ELL], 112245427 [ELL], 112250982 [ELL]); mllt3 group (mllt3, 112214721 [MLLT1_3], 112241975 [MLLT1_3], 112250935 [MLLT1_3])
  cdk9 phosphorylates nelfb group (nelfb, nelfcd, 112214616 [WHSC2], 112259899 [WHSC2], 112232790 [COBRA1], 112229943 [RDBP], 112264904 [RDBP]) and supt4h1/112265151 [SUPT5H]/112266794 [SUPT5H]

Genes:
  furinb (112218687): furin (paired basic amino acid cleaving enzyme) b isoform X1 [K01349; EC 3.4.21.75]
  112249199: furin-1 [K01349; EC 3.4.21.75]
  112251547: proprotein convertase subtilisin/kexin type 4-like [K01349; EC 3.4.21.75]
  112253271: furin [K01349; EC 3.4.21.75]
  112253480: furin isoform X1 [K01349; EC 3.4.21.75]
  112263744: furin-1 [K01349; EC 3.4.21.75]
  cdk9 (112220036): cyclin-dependent kinase 9 [K02211; EC 2.7.11.22, 2.7.11.23]
  112220120: peptidyl-prolyl cis-trans isomerase A [K03767; EC 5.2.1.8]
  112230778: peptidyl-prolyl cis-trans isomerase A [K03767; EC 5.2.1.8]
  112225152: C-X-C chemokine receptor type 4 [K04189]
  112226689: C-X-C chemokine receptor type 4 [K04189]
  112235425: C-X-C chemokine receptor type 4 [K04189]
  112247434: C-X-C chemokine receptor type 4-like [K04189]
  112224788: LOW QUALITY PROTEIN: histone acetyltransferase p300 [K04498; EC 2.3.1.48]
  crebbpb (112225784): LOW QUALITY PROTEIN: CREB binding protein b [K04498; EC 2.3.1.48]
  ep300b (112226125): LOW QUALITY PROTEIN: histone acetyltransferase p300 [K04498; EC 2.3.1.48]
  crebbpa (112238381): CREB-binding protein [K04498; EC 2.3.1.48]
  112258529: LOW QUALITY PROTEIN: histone acetyltransferase p300-like [K04498; EC 2.3.1.48]
  112258813: histone acetyltransferase p300-like isoform X1 [K04498; EC 2.3.1.48]
  112225726: histone acetyltransferase KAT2A [K06062; EC 2.3.1.48]
  112229447: histone acetyltransferase KAT2B isoform X1 [K06062; EC 2.3.1.48]
  112258654: histone acetyltransferase KAT2A [K06062; EC 2.3.1.48]
  112264391: histone acetyltransferase KAT2B isoform X1 [K06062; EC 2.3.1.48]
  cd4-1 (112223122): T-cell surface glycoprotein CD4 [K06454]
  112246591: T-cell surface glycoprotein CD4 [K06454]
  ran (112220954): GTP-binding nuclear protein Ran [K07936]
  112231829: GTP-binding nuclear protein Ran [K07936]
  112256252: GTP-binding nuclear protein Ran isoform X1 [K07936]
  112261370: GTP-binding nuclear protein Ran [K07936]
  112241809: peptidyl-prolyl cis-trans isomerase NIMA-interacting 1 isoform X1 [K09578; EC 5.2.1.8]
  121845875: peptidyl-prolyl cis-trans isomerase NIMA-interacting 1-like isoform X1 [K09578; EC 5.2.1.8]
  112217308: microtubule-associated protein 1B isoform X1 [K10429]
  112219190: microtubule-associated protein 1A isoform X1 [K10429]
  112220214: microtubule-associated protein 1B [K10429]
  112230885: microtubule-associated protein 1B [K10429]
  112250717: microtubule-associated protein 1S isoform X1 [K10429]
  112252106: microtubule-associated protein 1B [K10429]
  112263872: microtubule-associated protein 1A [K10429]
  smarcb1b (112220072): SWI/SNF-related matrix-associated actin-dependent regulator of chromatin subfamily B member 1b isoform X1 [K11648]
  112248344: SWI/SNF-related matrix-associated actin-dependent regulator of chromatin subfamily B member 1 [K11648]
  112224848: E3 SUMO-protein ligase RanBP2 isoform X1 [K12172; EC 2.3.2.-]
  112240017: E3 SUMO-protein ligase RanBP2 isoform X1 [K12172; EC 2.3.2.-]
  121840986: E3 SUMO-protein ligase RanBP2-like [K12172; EC 2.3.2.-]
  hgs (112239743): LOW QUALITY PROTEIN: hepatocyte growth factor-regulated tyrosine kinase substrate [K12182]
  tsg101a (112218402): tumor susceptibility 101a [K12183]
  112215819: charged multivesicular body protein 4c [K12194]
  112222132: charged multivesicular body protein 4b [K12194]
  112254104: charged multivesicular body protein 4b [K12194]
  112266949: charged multivesicular body protein 4b [K12194]
  112235942: charged multivesicular body protein 6 [K12195]
  chmp6b (112257713): charged multivesicular body protein 6 [K12195]
  121845836: charged multivesicular body protein 6-like isoform X1 [K12195]
  112218470: vacuolar protein sorting-associated protein 4A isoform X1 [K12196]
  112226858: vacuolar protein sorting-associated protein 4B isoform X1 [K12196]
  112244612: vacuolar protein sorting-associated protein 4B [K12196]
  112250957: vacuolar protein sorting-associated protein 4B [K12196]
  vps4a (112252289): vacuolar protein sorting-associated protein 4A [K12196]
  112260551: vacuolar protein sorting-associated protein 4B isoform X1 [K12196]
  112238132: programmed cell death 6-interacting protein isoform X1 [K12200]
  pdcd6ip (112264483): programmed cell death 6-interacting protein isoform X1 [K12200]
  112230364: exportin-1 [K14290]
  xpo1a (112265193): exportin-1 [K14290]
  112229466: nuclear pore complex protein Nup153 isoform X1 [K14296]
  112264372: nuclear pore complex protein Nup153 isoform X1 [K14296]
  cpsf6 (112239881): LOW QUALITY PROTEIN: cleavage and polyadenylation specificity factor subunit 6 [K14398]
  112247041: cleavage and polyadenylation specificity factor subunit 7 isoform X1 [K14398]
  112263811: cleavage and polyadenylation specificity factor subunit 7 isoform X1 [K14398]
  112247236: interferon-induced GTP-binding protein Mx1 [K14754]
  supt4h1 (112240386): transcription elongation factor SPT4 [K15171]
  112265151: transcription elongation factor SPT5 isoform X1 [K15172]
  112266794: transcription elongation factor SPT5 isoform X1 [K15172]
  112214616: negative elongation factor A [K15179]
  112259899: negative elongation factor A isoform X1 [K15179]
  112232790: negative elongation factor B isoform X1 [K15180]
  nelfb (112263089): negative elongation factor B [K15180]
  nelfcd (112216087): negative elongation factor C/D isoform X1 [K15181]
  112229943: negative elongation factor E [K15182]
  112264904: negative elongation factor E isoform X1 [K15182]
  112218603: RNA polymerase II elongation factor ELL2 [K15183]
  112233765: RNA polymerase II elongation factor ELL2-like isoform X1 [K15183]
  112234332: RNA polymerase II elongation factor ELL [K15183]
  112245427: RNA polymerase II elongation factor ELL2 [K15183]
  112250982: RNA polymerase II elongation factor ELL isoform X1 [K15183]
  ell2 (121846813): RNA polymerase II elongation factor ELL2 isoform X1 [K15183]
  112228314: AF4/FMR2 family member 4 [K15185]
  112258119: AF4/FMR2 family member 4-like isoform X1 [K15185]
  112214721: protein AF-9 isoform X1 [K15187]
  112241975: protein ENL isoform X1 [K15187]
  112250935: protein ENL isoform X1 [K15187]
  mllt3 (112260002): protein AF-9 isoform X1 [K15187]
  112216331: cyclin-T1 isoform X1 [K15188]
  112216414: cyclin-T2-like isoform X1 [K15188]
  112221751: cyclin-T1 isoform X1 [K15188]
  ccnt2a (112225626): cyclin-T2a isoform X1 [K15188]
  112246716: cyclin-T2-like [K15188]
  112214400: transportin-3 [K15436]
  112216803: transportin-3 isoform X1 [K15436]
  112214322: protein bicaudal D homolog 1-like isoform X1 [K18739]
  112215753: protein bicaudal D homolog 2 isoform X1 [K18739]
  112216172: protein bicaudal D homolog 2 isoform X1 [K18739]
  112217169: protein bicaudal D homolog 1-like isoform X1 [K18739]
  112218762: protein bicaudal D homolog 1-like isoform X2 [K18739]
  112222224: protein bicaudal D homolog 2 [K18739]
  bicd2 (112244870): protein bicaudal D homolog 2 isoform X1 [K18739]
  112247135: protein bicaudal D homolog 2 [K18739]
  bicd1a (112252570): protein bicaudal D homolog 1 isoform X1 [K18739]
  112254912: protein bicaudal D homolog 2 [K18739]
  112222324: deoxynucleoside triphosphate triphosphohydrolase SAMHD1 isoform X1 [K22544; EC 3.1.5.-]
  samhd1a (112244619): deoxynucleoside triphosphate triphosphohydrolase SAMHD1 isoform X1 [K22544; EC 3.1.5.-]
  psip1a (112232050): PC4 and SFRS1 interacting protein 1a isoform X1 [K25057]
  serinc5 (112249505): serine incorporator 5 [K25655]
  112262799: serine incorporator 5 [K25655]
  112255005: serine incorporator 3-like [K25661]
  112228449: fasciculation and elongation protein zeta-1 isoform X1 [K25663]
  fez1 (112245046): fasciculation and elongation protein zeta-1 [K25663]
